# Chromatin organisation > nucleosome remodeling > SWI/SNF chromatin remodeling complexes > core modules > component SWP73

Organism: Vaccinium macrocarpon
Source: MapMan bin assignment (PLAZA 5.0)

Genes assigned to this bin (1):
- vmacro05952

Identifier: 12.4.1.1.3
Parent bin: Chromatin organisation > nucleosome remodeling > SWI/SNF chromatin remodeling complexes > core modules
